A KEGG organism pathway
Organism: Mesobacillus jeotgali (Prokaryotes > Bacteria > Bacilli > Mesobacillus)
Genes are placed on KEGG's reference pathway by orthology. The organism may not use every step.

[Reaction sequence 1]
1) alpha-D-Glucose => alpha-D-Glucose 6-phosphate. ATP + alpha-D-Glucose <=> ADP + alpha-D-Glucose 6-phosphate (R01786, EC 2.7.1.2). Catalysed by glucokinase: FOF60_17105.
2) alpha-D-Glucose 6-phosphate <=> D-Fructose 6-phosphate (R13199, EC 5.3.1.9). Catalysed by glucose-6-phosphate isomerase: FOF60_20390.
3) D-Fructose 6-phosphate => D-Fructose 1,6-bisphosphate. ATP + D-Fructose 6-phosphate <=> ADP + D-Fructose 1,6-bisphosphate (R00756, EC 2.7.1.11). Catalysed by 6-phosphofructokinase 1: pfkA (FOF60_18595).
4) D-Fructose 1,6-bisphosphate <=> Glycerone phosphate + D-Glyceraldehyde 3-phosphate (R01068, EC 4.1.2.13). Catalysed by fructose-bisphosphate aldolase, class II: FOF60_23430.
5) Glycerone phosphate <=> D-Glyceraldehyde 3-phosphate. D-Glyceraldehyde 3-phosphate <=> Glycerone phosphate (R01015, EC 5.3.1.1). Catalysed by triosephosphate isomerase (TIM): tpiA (FOF60_21230).
6) D-Glyceraldehyde 3-phosphate <=> 3-Phospho-D-glyceroyl phosphate. D-Glyceraldehyde 3-phosphate + Orthophosphate + NAD+ <=> 3-Phospho-D-glyceroyl phosphate + NADH + H+ (R01061, EC 1.2.1.12, 1.2.1.59). Catalysed by glyceraldehyde 3-phosphate dehydrogenase (phosphorylating): gap (FOF60_21240); glyceraldehyde-3-phosphate dehydrogenase (NAD(P)+) (phosphorylating): FOF60_18510. Alternatively: D-Glyceraldehyde 3-phosphate + Orthophosphate + NADP+ <=> 3-Phospho-D-glyceroyl phosphate + NADPH + H+ (R01063, EC 1.2.1.59). Catalysed by glyceraldehyde-3-phosphate dehydrogenase (NAD(P)+) (phosphorylating): FOF60_18510.
7) 3-Phospho-D-glyceroyl phosphate <=> 3-Phospho-D-glycerate. ATP + 3-Phospho-D-glycerate <=> ADP + 3-Phospho-D-glyceroyl phosphate (R01512, EC 2.7.2.3). Catalysed by phosphoglycerate kinase: FOF60_21235.
8) 3-Phospho-D-glycerate <=> 2-Phospho-D-glycerate. 2-Phospho-D-glycerate <=> 3-Phospho-D-glycerate (R01518, EC 5.4.2.11, 5.4.2.12). Catalysed by 2,3-bisphosphoglycerate-dependent phosphoglycerate mutase: FOF60_04800, FOF60_09815, FOF60_16610; 2,3-bisphosphoglycerate-independent phosphoglycerate mutase: gpmI (FOF60_21225).
9) 2-Phospho-D-glycerate <=> Phosphoenolpyruvate. 2-Phospho-D-glycerate <=> Phosphoenolpyruvate + H2O (R00658, EC 4.2.1.11). Catalysed by enolase 1/2/3: eno (FOF60_21220).
10) Phosphoenolpyruvate => Pyruvate. ATP + Pyruvate <=> ADP + Phosphoenolpyruvate (R00200, EC 2.7.1.40). Catalysed by pyruvate kinase: pyk (FOF60_18590).

[Reaction sequence 2]
1) Oxaloacetate => Phosphoenolpyruvate. ATP + Oxaloacetate <=> ADP + Phosphoenolpyruvate + CO2 (R00341, EC 4.1.1.49). Catalysed by phosphoenolpyruvate carboxykinase (ATP): pckA (FOF60_19220).
2) Phosphoenolpyruvate <=> 2-Phospho-D-glycerate. Reaction R00658 (eno), as in step 9 of reaction sequence 1.
3) 2-Phospho-D-glycerate <=> 3-Phospho-D-glycerate. Reaction R01518 (FOF60_04800, FOF60_09815, FOF60_16610, gpmI), as in step 8 of reaction sequence 1.
4) 3-Phospho-D-glycerate <=> 3-Phospho-D-glyceroyl phosphate. Reaction R01512 (FOF60_21235), as in step 7 of reaction sequence 1.
5) 3-Phospho-D-glyceroyl phosphate <=> D-Glyceraldehyde 3-phosphate. Reaction R01061 (gap, FOF60_18510), as in step 6 of reaction sequence 1. Alternatively: Reaction R01063 (FOF60_18510), as in step 6 of reaction sequence 1.
6) D-Glyceraldehyde 3-phosphate <=> Glycerone phosphate. Reaction R01015 (tpiA), as in step 5 of reaction sequence 1.
7) Glycerone phosphate + D-Glyceraldehyde 3-phosphate <=> D-Fructose 1,6-bisphosphate. Reaction R01068 (FOF60_23430), as in step 4 of reaction sequence 1.
8) D-Fructose 1,6-bisphosphate => D-Fructose 6-phosphate. D-Fructose 1,6-bisphosphate + H2O <=> D-Fructose 6-phosphate + Orthophosphate (R00762, EC 3.1.3.11). Catalysed by fructose-1,6-bisphosphatase II: glpX (FOF60_20710), glpX (FOF60_23415).

[Reaction sequence 3]
1) Pyruvate + Thiamin diphosphate => 2-(alpha-Hydroxyethyl)thiamine diphosphate. Pyruvate + Thiamin diphosphate <=> 2-(alpha-Hydroxyethyl)thiamine diphosphate + CO2 (R00014, EC 1.2.4.1). Catalysed by pyruvate dehydrogenase E1 component subunit alpha: pdhA (FOF60_07885), pdhA (FOF60_09440); pyruvate dehydrogenase E1 component subunit beta: FOF60_07890.
2) 2-(alpha-Hydroxyethyl)thiamine diphosphate + Enzyme N6-(lipoyl)lysine <=> [Dihydrolipoyllysine-residue acetyltransferase] S-acetyldihydrolipoyllysine + Thiamin diphosphate (R03270, EC 1.2.4.1). Catalysed by pyruvate dehydrogenase E1 component subunit alpha: pdhA; pyruvate dehydrogenase E1 component subunit beta: FOF60_07890.
3) [Dihydrolipoyllysine-residue acetyltransferase] S-acetyldihydrolipoyllysine <=> Acetyl-CoA + Enzyme N6-(dihydrolipoyl)lysine. Acetyl-CoA + Enzyme N6-(dihydrolipoyl)lysine <=> CoA + [Dihydrolipoyllysine-residue acetyltransferase] S-acetyldihydrolipoyllysine (R02569, EC 2.3.1.12). Catalysed by pyruvate dehydrogenase E2 component (dihydrolipoyllysine-residue acetyltransferase): FOF60_07895.
Alternative to steps 1-3: Pyruvate => Acetyl-CoA. Pyruvate + CoA + NAD+ <=> Acetyl-CoA + CO2 + NADH + H+ (R00209, EC 1.2.1.104). Catalysed by pyruvate dehydrogenase E1 component subunit alpha: pdhA; pyruvate dehydrogenase E1 component subunit beta: FOF60_07890; dihydrolipoyl dehydrogenase: lpdA (FOF60_07900), lpdA (FOF60_16740); pyruvate dehydrogenase E2 component (dihydrolipoyllysine-residue acetyltransferase): FOF60_07895. Alternatively: 2 Reduced ferredoxin + Acetyl-CoA + CO2 + 2 H+ <=> 2 Oxidized ferredoxin + Pyruvate + CoA (R01196, EC 1.2.7.1, 1.2.7.11). Catalysed by pyruvate ferredoxin oxidoreductase alpha subunit: FOF60_07515; pyruvate ferredoxin oxidoreductase gamma subunit: FOF60_07510; 2-oxoglutarate/2-oxoacid ferredoxin oxidoreductase subunit alpha: FOF60_05500, FOF60_09145; 2-oxoglutarate/2-oxoacid ferredoxin oxidoreductase subunit beta: FOF60_05505, FOF60_09150.
4) Enzyme N6-(dihydrolipoyl)lysine <=> Enzyme N6-(lipoyl)lysine. Enzyme N6-(dihydrolipoyl)lysine + NAD+ <=> Enzyme N6-(lipoyl)lysine + NADH + H+ (R07618, EC 1.8.1.4). Catalysed by dihydrolipoyl dehydrogenase: lpdA.

[Further reactions]
alpha-D-Glucose <=> beta-D-Glucose (R01602, EC 5.1.3.3). Catalysed by aldose 1-epimerase: FOF60_22265.
beta-D-Glucose => beta-D-Glucose 6-phosphate. ATP + beta-D-Glucose <=> ADP + beta-D-Glucose 6-phosphate (R01600, EC 2.7.1.2). Catalysed by glucokinase: FOF60_17105.
alpha-D-Glucose 6-phosphate <=> beta-D-Glucose 6-phosphate (R02739, EC 5.3.1.9). Catalysed by glucose-6-phosphate isomerase: FOF60_20390.
alpha-D-Glucose 6-phosphate <=> beta-D-Fructose 6-phosphate (R02740, EC 5.3.1.9). Catalysed by glucose-6-phosphate isomerase: FOF60_20390.
Pyruvate <=> Phosphoenolpyruvate. ATP + Pyruvate + Orthophosphate <=> AMP + Phosphoenolpyruvate + Diphosphate (R00206, EC 2.7.9.1). Catalysed by pyruvate, orthophosphate dikinase: ppdK (FOF60_14540).
Acetate => Acetyl-CoA. ATP + Acetate + CoA <=> AMP + Diphosphate + Acetyl-CoA (R00235, EC 6.2.1.1). Catalysed by acetyl-CoA synthetase: FOF60_18805, acsA (FOF60_18870).
Acetaldehyde <=> Acetate. Acetaldehyde + NAD+ + H2O <=> Acetate + NADH + H+ (R00710, EC 1.2.1.3). Catalysed by aldehyde dehydrogenase (NAD+): FOF60_09370, FOF60_12590.
(S)-Lactate <=> Pyruvate. (S)-Lactate + NAD+ <=> Pyruvate + NADH + H+ (R00703, EC 1.1.1.27). Catalysed by L-lactate dehydrogenase: FOF60_17135.
Ethanol <=> Acetaldehyde. Ethanol + NAD+ <=> Acetaldehyde + NADH + H+ (R00754, EC 1.1.1.1). Catalysed by S-(hydroxymethyl)glutathione dehydrogenase / alcohol dehydrogenase: FOF60_12555, FOF60_14680; acetaldehyde dehydrogenase / alcohol dehydrogenase: adhE (FOF60_11975).
D-Glucose 1-phosphate <=> alpha-D-Glucose 6-phosphate (R00959, EC 5.4.2.2). Catalysed by phosphoglucomutase: FOF60_05615, FOF60_22805.
D-Glucose => alpha-D-Glucose 6-phosphate. Protein N(pi)-phospho-L-histidine + D-Glucose <=> Protein histidine + alpha-D-Glucose 6-phosphate (R02738, EC 2.7.1.199). Catalysed by glucose PTS system EIICBA or EIICB component: ptsG (FOF60_01560).
Salicin 6-phosphate => beta-D-Glucose 6-phosphate. Salicin 6-phosphate + H2O <=> Salicyl alcohol + beta-D-Glucose 6-phosphate (R05134, EC 3.2.1.86). Catalysed by 6-phospho-beta-glucosidase: ascB (FOF60_11860).
Arbutin 6-phosphate => beta-D-Glucose 6-phosphate. Arbutin 6-phosphate + H2O <=> Hydroquinone + beta-D-Glucose 6-phosphate (R05133, EC 3.2.1.86). Catalysed by 6-phospho-beta-glucosidase: ascB.

This pathway is Glycolysis / Gluconeogenesis - Mesobacillus jeotgali.
KEGG pathway mjo00010
Class: Metabolism > Carbohydrate metabolism

[Modules complete in this genome]
Glycolysis, core module involving three-carbon compounds (M00002)
Gluconeogenesis, oxaloacetate => fructose-6P (M00003)
Glycolysis (Embden-Meyerhof pathway), glucose => pyruvate (M00001)
Pyruvate oxidation, pyruvate => acetyl-CoA (M00307)
